Phosphatidylinositol signaling system - Dictyostelium discoideum (cellular slime mold)
KEGG pathway ddi04070
Organism: Dictyostelium discoideum (cellular slime mold) (Eukaryotes > Protists > Amoebozoa > Dictyostelia)
The steps and any description are KEGG's general ones. This genome's genes are matched to them by orthology.
Class: Environmental Information Processing > Signal transduction

Reactions:
  1-Phosphatidyl-D-myo-inositol => 1,2-Diacyl-sn-glycerol + Inositol 1-phosphate. 1-Phosphatidyl-D-myo-inositol + H2O <=> Inositol 1-phosphate + 1,2-Diacyl-sn-glycerol (R03332, EC 3.1.4.11). Catalysed by phosphatidylinositol phospholipase C, delta: plc (DDB_G0292736).
  1-Phosphatidyl-D-myo-inositol => 1-Phosphatidyl-1D-myo-inositol 4-phosphate. ATP + 1-Phosphatidyl-D-myo-inositol <=> ADP + 1-Phosphatidyl-1D-myo-inositol 4-phosphate (R03361, EC 2.7.1.67). Catalysed by phosphatidylinositol 4-kinase A: DDB_G0277537; phosphatidylinositol 4-kinase B: DDB_G0286479, pikD (DDB_G0288485).
  1-Phosphatidyl-1D-myo-inositol 4-phosphate => 1-Phosphatidyl-D-myo-inositol 4,5-bisphosphate. ATP + 1-Phosphatidyl-1D-myo-inositol 4-phosphate <=> ADP + 1-Phosphatidyl-D-myo-inositol 4,5-bisphosphate (R03469, EC 2.7.1.68). Catalysed by 1-phosphatidylinositol-4-phosphate 5-kinase: PIPkinA (DDB_G0275635), DDB_G0267588, DDB_G0292190.
  1-Phosphatidyl-D-myo-inositol 4,5-bisphosphate => D-myo-Inositol 1,4,5-trisphosphate + 1,2-Diacyl-sn-glycerol. 1-Phosphatidyl-D-myo-inositol 4,5-bisphosphate + H2O <=> D-myo-Inositol 1,4,5-trisphosphate + 1,2-Diacyl-sn-glycerol (R03435, EC 3.1.4.11). Catalysed by phosphatidylinositol phospholipase C, delta: plc.
  1-Phosphatidyl-D-myo-inositol 4,5-bisphosphate => 1-Phosphatidyl-1D-myo-inositol 4-phosphate. 1-Phosphatidyl-D-myo-inositol 4,5-bisphosphate + H2O <=> 1-Phosphatidyl-1D-myo-inositol 4-phosphate + Orthophosphate (R04404, EC 3.1.3.36). Catalysed by inositol polyphosphate 5-phosphatase INPP5B/F: Dd5P4 (DDB_G0267462); synaptojanin: Dd5P3 (DDB_G0292392).
  1-Phosphatidyl-1D-myo-inositol 4-phosphate => 1-Phosphatidyl-1D-myo-inositol 3,4-bisphosphate. ATP + 1-Phosphatidyl-1D-myo-inositol 4-phosphate <=> ADP + 1-Phosphatidyl-1D-myo-inositol 3,4-bisphosphate (R05795, EC 2.7.1.154). Catalysed by phosphatidylinositol-4-phosphate 3-kinase: pikH (DDB_G0291093).
  1-Phosphatidyl-1D-myo-inositol 3-phosphate => 1-Phosphatidyl-D-myo-inositol. 1-Phosphatidyl-1D-myo-inositol 3-phosphate + H2O <=> 1-Phosphatidyl-D-myo-inositol + Orthophosphate (R03363, EC 3.1.3.67). Catalysed by phosphatidylinositol-3,4,5-trisphosphate 3-phosphatase and dual-specificity protein phosphatase PTEN: pten (DDB_G0286557), DDB_G0285967, DDB_G0292920.
  1-Phosphatidyl-D-myo-inositol => 1-Phosphatidyl-1D-myo-inositol 3-phosphate. ATP + 1-Phosphatidyl-D-myo-inositol <=> ADP + 1-Phosphatidyl-1D-myo-inositol 3-phosphate (R03362, EC 2.7.1.137, 2.7.1.154). Catalysed by phosphatidylinositol 3-kinase: pikE (DDB_G0289601); phosphatidylinositol-4-phosphate 3-kinase: pikH.
  1-Phosphatidyl-1D-myo-inositol 3-phosphate => 1-Phosphatidyl-1D-myo-inositol 3,5-bisphosphate. ATP + 1-Phosphatidyl-1D-myo-inositol 3-phosphate <=> ADP + 1-Phosphatidyl-1D-myo-inositol 3,5-bisphosphate (R05802, EC 2.7.1.150). Catalysed by 1-phosphatidylinositol-3-phosphate 5-kinase: pip5k3 (DDB_G0279149).
  1-Phosphatidyl-1D-myo-inositol 3,5-bisphosphate => 1-Phosphatidyl-1D-myo-inositol 5-phosphate. 1-Phosphatidyl-1D-myo-inositol 3,5-bisphosphate + H2O <=> 1-Phosphatidyl-1D-myo-inositol 5-phosphate + Orthophosphate (R10928, EC 3.1.3.95). Catalysed by myotubularin-related protein 1/2: DDB_G0271610, DDB_G0288731; myotubularin-related protein 14: DDB_G0289807.
  1-Phosphatidyl-D-myo-inositol 4,5-bisphosphate => Phosphatidylinositol-3,4,5-trisphosphate. ATP + 1-Phosphatidyl-D-myo-inositol 4,5-bisphosphate <=> ADP + Phosphatidylinositol-3,4,5-trisphosphate (R04545, EC 2.7.1.153). Catalysed by phosphatidylinositol-4,5-bisphosphate 3-kinase catalytic subunit alpha/beta/delta: pikA (DDB_G0278727), pikC (DDB_G0275011), pikF (DDB_G0268548), pikB (DDB_G0283081), pikG (DDB_G0282625).
  Phosphatidylinositol-3,4,5-trisphosphate => 1-Phosphatidyl-D-myo-inositol 4,5-bisphosphate. Phosphatidylinositol-3,4,5-trisphosphate + H2O <=> 1-Phosphatidyl-D-myo-inositol 4,5-bisphosphate + Orthophosphate (R04513, EC 3.1.3.67). Catalysed by phosphatidylinositol-3,4,5-trisphosphate 3-phosphatase and dual-specificity protein phosphatase PTEN: pten, DDB_G0285967, DDB_G0292920.
  Phosphatidylinositol-3,4,5-trisphosphate => 1-Phosphatidyl-1D-myo-inositol 3,4-bisphosphate. Phosphatidylinositol-3,4,5-trisphosphate + H2O <=> 1-Phosphatidyl-1D-myo-inositol 3,4-bisphosphate + Orthophosphate (R09827, EC 3.1.3.36). Catalysed by inositol polyphosphate 5-phosphatase INPP5B/F: Dd5P4; synaptojanin: Dd5P3.
  1-Phosphatidyl-1D-myo-inositol 4-phosphate => 1,2-Diacyl-sn-glycerol + 1D-myo-Inositol 1,4-bisphosphate. 1-Phosphatidyl-1D-myo-inositol 4-phosphate + H2O <=> 1D-myo-Inositol 1,4-bisphosphate + 1,2-Diacyl-sn-glycerol (R10952, EC 3.1.4.11). Catalysed by phosphatidylinositol phospholipase C, delta: plc.
  1-Phosphatidyl-1D-myo-inositol 4-phosphate => 1-Phosphatidyl-D-myo-inositol. 1-Phosphatidyl-1D-myo-inositol 4-phosphate + H2O <=> 1-Phosphatidyl-D-myo-inositol + Orthophosphate (R11680, EC 3.1.3.-). Catalysed by phosphatidylinositol 4-phosphatase: sac1 (DDB_G0271630), DDB_G0290653.
  1-Phosphatidyl-D-myo-inositol => 1-Phosphatidyl-1D-myo-inositol 5-phosphate. ATP + 1-Phosphatidyl-D-myo-inositol <=> ADP + 1-Phosphatidyl-1D-myo-inositol 5-phosphate (R10951, EC 2.7.1.150). Catalysed by 1-phosphatidylinositol-3-phosphate 5-kinase: pip5k3.
